Menaquinone biosynthesis in Levilactobacillus suantsaii

Class: Quinol/quinone metabolism. Proteins placed by automatic annotation (unreviewed entries).

Sub-pathway: menaquinol from 1,4-dihydroxy-2-naphthoate
Step 2 of 2: demethylmenaquinone methyltransferase (EC 2.1.1.163). Genes: menG (DXH47_04875, A0A4Q0VIQ3)
  a 2-demethylmenaquinol + S-adenosyl-L-methionine = a menaquinol + S-adenosyl-L-homocysteine + H(+) [RHEA:42640]
